Multi-process regulation > G-protein-dependent signalling > heterotrimeric G-protein complex > component gamma
Malus domestica, MapMan bin assignment (PLAZA 5.0)

Identifier: 27.9.2.4
Parent bin: Multi-process regulation > G-protein-dependent signalling > heterotrimeric G-protein complex

Genes assigned to this bin (8):
- MD15G1218900
- MD03G1256500
- MD08G1133500
- MD02G1093600
- MD13G1202200
- MD16G1202400
- MD15G1110600
- MD11G1277200
